UDP-alpha-D-xylose biosynthesis in Gellertiella hungarica

Class: Nucleotide-sugar biosynthesis. Proteins placed by automatic annotation (unreviewed entries).

Other members. Genes: GGR23_003409 (A0A7W6J7F7)
